LPS lipid A biosynthesis in Ligilactobacillus saerimneri 30a

Class: Bacterial outer membrane biogenesis. Proteins placed by automatic annotation (unreviewed entries).

Member: UDP-N-acetylglucosamine diphosphorylase (EC 2.7.7.23); glucosamine-1-phosphate N-acetyltransferase (EC 2.3.1.157). Genes: glmU (D271_07599, M5J4C6)
  N-acetyl-alpha-D-glucosamine 1-phosphate + UTP + H(+) = UDP-N-acetyl-alpha-D-glucosamine + diphosphate [RHEA:13509]
  alpha-D-glucosamine 1-phosphate + acetyl-CoA = N-acetyl-alpha-D-glucosamine 1-phosphate + CoA + H(+) [RHEA:13725]
